Pathway: Tryptophan metabolism - Trichoplax adhaerens (placozoan)
KEGG pathway tad00380
Organism: Trichoplax adhaerens (placozoan) (Eukaryotes > Animals > other Eumetazoa > Placozoans)
Projected from a reference pathway through KEGG orthologs, so not all of it need apply to this organism.
Class: Metabolism > Amino acid metabolism

Tryptophan metabolism, tryptophan => kynurenine => 2-aminomuconate (module M00038, partly present):
1) L-Tryptophan => L-Formylkynurenine. L-Tryptophan + Oxygen <=> L-Formylkynurenine (R00678, EC 1.13.11.11). Catalysed by tryptophan 2,3-dioxygenase: TRIADDRAFT_25841, TRIADDRAFT_56158, TRIADDRAFT_56189.
2) L-Formylkynurenine => L-Kynurenine. Reaction R01959. No gene is listed for this step.
3) L-Kynurenine => 3-Hydroxy-L-kynurenine. L-Kynurenine + Oxygen + NADPH + H+ <=> 3-Hydroxy-L-kynurenine + NADP+ + H2O (R01960, EC 1.14.13.9). Catalysed by kynurenine 3-monooxygenase: TRIADDRAFT_24922.
4) 3-Hydroxy-L-kynurenine => 3-Hydroxyanthranilate. 3-Hydroxy-L-kynurenine + H2O <=> 3-Hydroxyanthranilate + L-Alanine (R02668, EC 3.7.1.3). Catalysed by kynureninase: TRIADDRAFT_28018, TRIADDRAFT_58136.
5) 3-Hydroxyanthranilate => 2-Amino-3-carboxymuconate semialdehyde. 3-Hydroxyanthranilate + Oxygen <=> 2-Amino-3-carboxymuconate semialdehyde (R02665, EC 1.13.11.6). Catalysed by 3-hydroxyanthranilate 3,4-dioxygenase: TRIADDRAFT_24699.
6) 2-Amino-3-carboxymuconate semialdehyde => 2-Aminomuconate semialdehyde. Reaction R04323. No gene is listed for this step.
7) 2-Aminomuconate semialdehyde => 2-Aminomuconate. Reaction R03889. No gene is listed for this step.

Further reactions:
- 5-Hydroxy-L-tryptophan => Serotonin. 5-Hydroxy-L-tryptophan <=> Serotonin + CO2 (R02701, EC 4.1.1.28). Catalysed by aromatic-L-amino-acid/L-tryptophan decarboxylase: TRIADDRAFT_21756.
- L-Tryptophan => Tryptamine. L-Tryptophan <=> Tryptamine + CO2 (R00685, EC 4.1.1.105, 4.1.1.28). Catalysed by aromatic-L-amino-acid/L-tryptophan decarboxylase: TRIADDRAFT_21756.
- 3-Hydroxyanthranilate => Cinnavalininate. 2 3-Hydroxyanthranilate + 4 Oxygen <=> Cinnavalininate + 2 Superoxide + 2 Hydrogen peroxide + 2 H+ (R02670, EC 1.11.1.6). Catalysed by catalase: TRIADDRAFT_63434, TRIADDRAFT_64400.
- Indole-3-acetaldehyde => Indole-3-acetate. Indole-3-acetaldehyde + NAD+ + H2O <=> Indole-3-acetate + NADH + H+ (R02678, EC 1.2.1.3). Catalysed by aldehyde dehydrogenase (NAD+): TRIADDRAFT_23891, TRIADDRAFT_37388, TRIADDRAFT_59449, TRIADDRAFT_62530; aldehyde dehydrogenase family 9 member A1: TRIADDRAFT_21102; aldehyde dehydrogenase family 7 member A1: TRIADDRAFT_35608.
- L-Formylkynurenine => Formylanthranilate. L-Formylkynurenine + H2O <=> Formylanthranilate + L-Alanine (R03936, EC 3.7.1.3). Catalysed by kynureninase: TRIADDRAFT_28018, TRIADDRAFT_58136.
- L-Kynurenine => Anthranilate. L-Kynurenine + H2O <=> Anthranilate + L-Alanine (R00987, EC 3.7.1.3). Catalysed by kynureninase: TRIADDRAFT_28018, TRIADDRAFT_58136.
- L-Kynurenine => 4-(2-Aminophenyl)-2,4-dioxobutanoate. L-Kynurenine + 2-Oxoglutarate <=> 4-(2-Aminophenyl)-2,4-dioxobutanoate + L-Glutamate (R01956, EC 2.6.1.7). Catalysed by kynurenine---oxoglutarate transaminase / cysteine-S-conjugate beta-lyase / glutamine---phenylpyruvate transaminase: TRIADDRAFT_20976, TRIADDRAFT_28708.
- 3-Hydroxy-L-kynurenine => 4-(2-Amino-3-hydroxyphenyl)-2,4-dioxobutanoate. 3-Hydroxy-L-kynurenine + 2-Oxoglutarate <=> 4-(2-Amino-3-hydroxyphenyl)-2,4-dioxobutanoate + L-Glutamate (R04171, EC 2.6.1.7). Catalysed by kynurenine---oxoglutarate transaminase / cysteine-S-conjugate beta-lyase / glutamine---phenylpyruvate transaminase: TRIADDRAFT_20976, TRIADDRAFT_28708.
- 2-Oxoadipate => Glutaryl-CoA. 2-Oxoadipate + CoA + NAD+ <=> Glutaryl-CoA + CO2 + NADH + H+ (R01933, EC 1.2.1.-). Catalysed by dihydrolipoyl dehydrogenase: TRIADDRAFT_63944; 2-oxoglutarate dehydrogenase E2 component (dihydrolipoamide succinyltransferase): TRIADDRAFT_61268; 2-oxoadipate dehydrogenase E1 component: TRIADDRAFT_19360.
- Glutaryl-CoA => Crotonoyl-CoA. Glutaryl-CoA + Electron-transferring flavoprotein <=> Crotonoyl-CoA + Reduced electron-transferring flavoprotein + CO2 (R02488, EC 1.3.8.6). Catalysed by glutaryl-CoA dehydrogenase: TRIADDRAFT_63329.
- Crotonoyl-CoA => (S)-3-Hydroxybutanoyl-CoA. (S)-3-Hydroxybutanoyl-CoA <=> Crotonoyl-CoA + H2O (R03026, EC 4.2.1.17). Catalysed by enoyl-CoA hydratase: TRIADDRAFT_52223; enoyl-CoA hydratase / 3-hydroxyacyl-CoA dehydrogenase / 3,2-trans-enoyl-CoA isomerase: TRIADDRAFT_63801; enoyl-CoA hydratase / long-chain 3-hydroxyacyl-CoA dehydrogenase: TRIADDRAFT_58079.
- (S)-3-Hydroxybutanoyl-CoA => Acetoacetyl-CoA. (S)-3-Hydroxybutanoyl-CoA + NAD+ <=> Acetoacetyl-CoA + NADH + H+ (R01975, EC 1.1.1.35). Catalysed by enoyl-CoA hydratase / 3-hydroxyacyl-CoA dehydrogenase / 3,2-trans-enoyl-CoA isomerase: TRIADDRAFT_63801.
- Acetoacetyl-CoA => Acetyl-CoA. 2 Acetyl-CoA <=> CoA + Acetoacetyl-CoA (R00238, EC 2.3.1.9). Catalysed by acetyl-CoA C-acetyltransferase: TRIADDRAFT_60963.
- 5-Hydroxykynurenine => 5-Hydroxykynurenamine. 5-Hydroxykynurenamine + CO2 <=> 5-Hydroxykynurenine (R04909, EC 4.1.1.28). Catalysed by aromatic-L-amino-acid/L-tryptophan decarboxylase: TRIADDRAFT_21756.
- 5-Hydroxyindoleacetaldehyde => 5-Hydroxyindoleacetate. 5-Hydroxyindoleacetaldehyde + NAD+ + H2O <=> 5-Hydroxyindoleacetate + H+ + NADH (R04903, EC 1.2.1.3). Catalysed by aldehyde dehydrogenase (NAD+): TRIADDRAFT_23891, TRIADDRAFT_37388, TRIADDRAFT_59449, TRIADDRAFT_62530; aldehyde dehydrogenase family 9 member A1: TRIADDRAFT_21102; aldehyde dehydrogenase family 7 member A1: TRIADDRAFT_35608.
